One subsystem of Gemmobacter-aquarius (paromita98/RECONSTRUCTION-OF-GENOME-SCALE-METABOLIC-MODEL), a genome-scale metabolic model of Paragemmobacter aquarius: 5 reactions and 1 gene.

1. ATP:sulfate adenylyltransferase, EC 2.7.7.4
   ATP + Sulfate <=> PPi + APS  (cytosol)
   Genes: NZ_CP028918_1_3288138_3289211

2. AMP,sulfite:thioredoxin-disulfide oxidoreductase(adenosine-5'-phosphosulfate-forming), EC 1.8.4.10
   APS + trdrd => H+ + AMP + Sulfite + trdox  (cytosol)

3. hydrogen-sulfide:NADP+ oxidoreductase, EC 1.8.1.2
   3 H+ + 3 NADPH + Sulfite => 3 H2O + 3 NADP + H2S  (cytosol)

4. Hydrogen selenide:NADP+ oxidoreductase, EC 1.8.1.2
   3 H2O + 4 NADP + Selenide <=> 2 H+ + 4 NADPH + Selenite  (cytosol)

5. ATP:selenate adenylyltransferase, EC 2.7.7.4
   ATP + Selenate => PPi + H+ + Adenylylselenate  (cytosol)
   Genes: NZ_CP028918_1_3288138_3289211

Subsystem: assimilatory sulfate reduction III